Organism: Jeotgalibaca porci. Proteins placed by automatic annotation (unreviewed entries).

Sub-pathway: S-methyl-5-thio-alpha-D-ribose 1-phosphate from S-methyl-5'-thioadenosine (hydrolase route)
Step 1 of 2: adenosylhomocysteine nucleosidase (EC 3.2.2.9); methylthioadenosine nucleosidase (EC 3.2.2.16). Genes: mtnN (G7058_02660, A0A6G7WFL7)
  S-methyl-5'-thioadenosine + H2O = 5-(methylsulfanyl)-D-ribose + adenine [RHEA:13617]
  5'-deoxyadenosine + H2O = 5-deoxy-D-ribose + adenine [RHEA:29859]
  S-adenosyl-L-homocysteine + H2O = S-(5-deoxy-D-ribos-5-yl)-L-homocysteine + adenine [RHEA:17805]

Pathway: L-methionine biosynthesis via salvage pathway (amino-acid biosynthesis) in Jeotgalibaca porci.
